Organism: Actibacterium lipolyticum. Proteins placed by automatic annotation (unreviewed entries).

Member: pyruvate, water dikinase (EC 2.7.9.2). Genes: ppsA (COL8621_02489, A0A238KNG7)
  pyruvate + ATP + H2O = phosphoenolpyruvate + AMP + phosphate + 2 H(+) [RHEA:11364]
Member: glucose-6-phosphate isomerase (EC 5.3.1.9). Genes: pgi (COL8621_01793, A0A238KGF1)
  alpha-D-glucose 6-phosphate = beta-D-fructose 6-phosphate [RHEA:11816]
Member: triose-phosphate isomerase (EC 5.3.1.1). Genes: tpiA (COL8621_02095, A0A238KJA0)
  D-glyceraldehyde 3-phosphate = dihydroxyacetone phosphate [RHEA:18585]
Member: phosphoenolpyruvate carboxykinase (ATP) (EC 4.1.1.49). Genes: pckA (COL8621_00147, A0A238JLP6)
  oxaloacetate + ATP = phosphoenolpyruvate + ADP + CO2 [RHEA:18617]
Member: pyruvate carboxylase (EC 6.4.1.1). Genes: cfiB (COL8621_01087, A0A238JSU5)
  hydrogencarbonate + pyruvate + ATP = oxaloacetate + ADP + phosphate + H(+) [RHEA:20844]

Pathway: gluconeogenesis (carbohydrate biosynthesis) in Actibacterium lipolyticum.
